One subsystem of EMBL GEMs Buchnera aphidicola Tuberolachnus salignus BTs, a genome-scale metabolic model of Buchnera aphidicola Tuberolachnus salignus BTs: 5 reactions and 2 genes.
The model file names no subsystems; reactions are grouped by the subsystem or pathway that their identifiers have in BiGG, VMH, KEGG or MetaCyc, so a group may be only a fragment of its pathway.

1. Phosphoglycerate dehydrogenase, EC 1.1.1.95
   3-Phospho-D-glycerate + NAD+ => 3-Phosphohydroxypyruvate + H+ + NADH  (cytosol)

2. Phosphoserine transaminase, EC 2.6.1.52
   3-Phosphohydroxypyruvate + L-Glutamate => 2-Oxoglutarate + O-Phospho-L-serine  (cytosol)
   Genes: WP_075472604.1

3. Phosphoserine phosphatase (L-serine), EC 3.1.3.3
   H2O + O-Phospho-L-serine => Phosphate + L-Serine  (cytosol)

4. Glycine hydroxymethyltransferase, reversible, EC 2.1.2.1
   L-Serine + 5,6,7,8-Tetrahydrofolate <=> Glycine + H2O + 5,10-Methylenetetrahydrofolate  (cytosol)
   Genes: WP_075472575.1

5. Glycine C-acetyltransferase, EC 2.3.1.37
   Acetyl-CoA + Glycine <=> L-2-Amino-3-oxobutanoate + CoA  (cytosol)

Genes: WP_075472575.1, WP_075472604.1

Subsystem: Glycine and Serine Metabolism